Organism: Marispirochaeta aestuarii. Proteins placed by automatic annotation (unreviewed entries).

Other members. Genes: B4O97_04640 (A0A1Y1S0M2)

Pathway: protein lipoylation via exogenous pathway (protein modification) in Marispirochaeta aestuarii.
